Salivary secretion - Rhinolophus ferrumequinum (greater horseshoe bat)
KEGG pathway rfq04970
Organism: Rhinolophus ferrumequinum (greater horseshoe bat) (Eukaryotes > Animals > Mammals > Chiroptera)
The steps and any description are KEGG's general ones. This genome's genes are matched to them by orthology.
Class: Organismal Systems > Digestive system

Saliva has manifold functions in maintaining the integrity of the oral tissues, in protecting teeth from caries, in the tasting and ingestion of food, in speech and in the tolerance of tenures, for example. Salivary secretion occurs in response to stimulation by neurotransmitters released from autonomic nerve endings. There are two secretory pathways: protein exocytosis and fluid secretion. Sympathetic stimulation leads to the activation of adenylate cyclase and accumulation of intracellular cAMP. The elevation of cAMP causes the secretion of proteins such as amylase and mucin. In contrast, parasympathetic stimulation activates phospholipase C and causes the elevation of intracellular Ca2+, which leads to fluid secretion; that is, water and ion transport. Ca2+ also induces amylase secretion, but the amount is smaller than that induced by cAMP.

Interactions and regulation (reference wiring, genes placed by orthology):
  L-Noradrenaline activates ADRB1/ADRB2/ADRB3 and ADRA1A/ADRA1B/ADRA1D.
  ADRB1/ADRB2/ADRB3 activates GNAS/117015708 [GNAS].
  GNAS/117015708 [GNAS] activates ADCY1 group (ADCY1, ADCY2, ADCY3, ADCY4, ADCY5, ADCY6, ADCY7, ADCY8, ADCY9).
  ADCY1 group activates 3',5'-Cyclic AMP.
  3',5'-Cyclic AMP activates PRKACB/PRKACA.
  PRKACB/PRKACA acts indirectly on VAMP2.
  ADRA1A/ADRA1B/ADRA1D activates GNAQ.
  GNAQ activates PLCB1 group (PLCB1, PLCB4, PLCB2, PLCB3).
  PLCB1 group activates Diacylglycerol and D-myo-Inositol 1,4,5-trisphosphate.
  Diacylglycerol activates PRKCA/PRKCB/PRKCG.
  D-myo-Inositol 1,4,5-trisphosphate activates ITPR1/ITPR2/ITPR3.
  Acetylcholine activates CHRM3.
  CHRM3 activates GNAQ.
  Calcium cation activates CALM1 group (CALM1, CALML4, CALML6, CALM2, CALM3, 117013546 [CALM], 117019182 [CALM], 117019237 [CALM]).
  Calcium cation acts indirectly on KCNN4, KCNMA1, BEST2 and AQP5.
  CALM1 group activates NOS1.
  NOS1 activates Nitric oxide.
  Nitric oxide activates GUCY1A2/GUCY1A1/GUCY1B1.
  GUCY1A2/GUCY1A1/GUCY1B1 activates 3',5'-Cyclic GMP.
  3',5'-Cyclic GMP activates PRKG1/PRKG2.
  PRKG1/PRKG2 activates BST1/117021922 [CD38]/117021923 [CD38].
  BST1/117021922 [CD38]/117021923 [CD38] activates Cyclic ADP-ribose.
  Cyclic ADP-ribose activates RYR3.
  AQP5 changes state to AQP5.

Genes:
  117014619: pancreatic alpha-amylase [K01176; EC 3.2.1.1]
  117021922: ADP-ribosyl cyclase/cyclic ADP-ribose hydrolase 1-like [K01242; EC 3.2.2.6, 2.4.99.20]
  117021923: ADP-ribosyl cyclase/cyclic ADP-ribose hydrolase 1-like [K01242; EC 3.2.2.6, 2.4.99.20]
  FXYD2 (117030253): sodium/potassium-transporting ATPase subunit gamma-like isoform X1 [K01538]
  ATP1A1 (117014324): sodium/potassium-transporting ATPase subunit alpha-1 [K01539; EC 7.2.2.13]
  117014362: sodium/potassium-transporting ATPase subunit alpha-2 isoform X1 [K01539; EC 7.2.2.13]
  ATP1A3 (117035060): sodium/potassium-transporting ATPase subunit alpha-3 [K01539; EC 7.2.2.13]
  ATP1B2 (117013437): sodium/potassium-transporting ATPase subunit beta-2 [K01540]
  ATP1B1 (117015117): sodium/potassium-transporting ATPase subunit beta-1 [K01540]
  ATP1B4 (117035942): protein ATP1B4 [K01540]
  ATP1B3 (117037170): sodium/potassium-transporting ATPase subunit beta-3 [K01540]
  117013546: calmodulin-1-like [K02183]
  117019182: calmodulin-like [K02183]
  117019237: calmodulin-like protein 3 [K02183]
  CALM1 (117022841): calmodulin-1 [K02183]
  CALML4 (117023064): LOW QUALITY PROTEIN: calmodulin-like protein 4 [K02183]
  CALML6 (117026472): calmodulin-like protein 6 [K02183]
  CALM2 (117033010): calmodulin-2 [K02183]
  CALM3 (117034856): calmodulin-3 [K02183]
  PRKCA (117012818): protein kinase C alpha type isoform X1 [K02677; EC 2.7.11.13]
  CHRM3 (117018403): muscarinic acetylcholine receptor M3 [K04131]
  ADRA1A (117037795): alpha-1A adrenergic receptor isoform X1 [K04135]
  ADRA1B (117017105): alpha-1B adrenergic receptor [K04136]
  ADRA1D (117016187): alpha-1D adrenergic receptor [K04137]
  ADRB1 (117035752): beta-1 adrenergic receptor [K04141]
  ADRB2 (117016786): beta-2 adrenergic receptor [K04142]
  ADRB3 (117021619): beta-3 adrenergic receptor isoform X1 [K04143]
  PRKACB (117027001): cAMP-dependent protein kinase catalytic subunit beta isoform X1 [K04345; EC 2.7.11.11]
  PRKACA (117037860): cAMP-dependent protein kinase catalytic subunit alpha [K04345; EC 2.7.11.11]
  GNAS (117015705): guanine nucleotide-binding protein G(s) subunit alpha isoforms XLas isoform X1 [K04632]
  117015708: neuroendocrine secretory protein 55 [K04632]
  GNAQ (117031869): guanine nucleotide-binding protein G(q) subunit alpha [K04634]
  KCNMA1 (117035928): potassium large conductance calcium-activated channel subfamily M alpha member 1 [K04936]
  KCNN4 (117035504): intermediate conductance calcium-activated potassium channel protein 4 [K04945]
  ITPR1 (117037173): inositol 1,4,5-trisphosphate receptor type 1 isoform X1 [K04958]
  ITPR2 (117028439): inositol 1,4,5-trisphosphate receptor type 2 isoform X1 [K04959]
  ITPR3 (117020871): inositol 1,4,5-trisphosphate receptor type 3 [K04960]
  RYR3 (117023262): ryanodine receptor 3 [K04963]
  TRPV6 (117018108): transient receptor potential cation channel subfamily V member 6 [K04975]
  SLC9A1 (117026708): sodium/hydrogen exchanger 1 [K05742]
  ATP2B4 (117015109): plasma membrane calcium-transporting ATPase 4 isoform X1 [K05850; EC 7.2.2.10]
  ATP2B3 (117022277): plasma membrane calcium-transporting ATPase 3 isoform X1 [K05850; EC 7.2.2.10]
  ATP2B1 (117029241): plasma membrane calcium-transporting ATPase 1 isoform X1 [K05850; EC 7.2.2.10]
  ATP2B2 (117036555): plasma membrane calcium-transporting ATPase 2 isoform X1 [K05850; EC 7.2.2.10]
  PLCB1 (117015870): 1-phosphatidylinositol 4,5-bisphosphate phosphodiesterase beta-1 isoform X1 [K05858; EC 3.1.4.11]
  PLCB4 (117015942): 1-phosphatidylinositol 4,5-bisphosphate phosphodiesterase beta-4 isoform X1 [K05858; EC 3.1.4.11]
  PLCB2 (117024110): 1-phosphatidylinositol 4,5-bisphosphate phosphodiesterase beta-2 [K05858; EC 3.1.4.11]
  PLCB3 (117030619): 1-phosphatidylinositol 4,5-bisphosphate phosphodiesterase beta-3 [K05858; EC 3.1.4.11]
  PRKG1 (117035919): cGMP-dependent protein kinase 1 isoform X1 [K07376; EC 2.7.11.12]
  ADCY1 (117012305): adenylate cyclase type 1 isoform X1 [K08041; EC 4.6.1.1]
  ADCY2 (117025090): adenylate cyclase type 2 [K08042; EC 4.6.1.1]
  ADCY3 (117032856): adenylate cyclase type 3 isoform X1 [K08043; EC 4.6.1.1]
  ADCY4 (117024169): adenylate cyclase type 4 isoform X1 [K08044; EC 4.6.1.1]
  ADCY5 (117031053): adenylate cyclase type 5 isoform X1 [K08045; EC 4.6.1.1]
  ADCY6 (117028303): adenylate cyclase type 6 [K08046; EC 4.6.1.1]
  ADCY7 (117034378): adenylate cyclase type 7 isoform X1 [K08047; EC 4.6.1.1]
  ADCY8 (117033942): adenylate cyclase type 8 isoform X1 [K08048; EC 4.6.1.1]
  ADCY9 (117019474): adenylate cyclase type 9 [K08049; EC 4.6.1.1]
  AQP5 (117028683): aquaporin-5 [K09867]
  SLC12A2 (117024716): solute carrier family 12 member 2 isoform X1 [K10951]
  GUCY1A2 (117030100): guanylate cyclase soluble subunit alpha-2 isoform X1 [K12318; EC 4.6.1.2]
  GUCY1A1 (117038264): guanylate cyclase soluble subunit alpha-1 [K12318; EC 4.6.1.2]
  GUCY1B1 (117037946): guanylate cyclase soluble subunit beta-1 [K12319; EC 4.6.1.2]
  LPO (117014104): lactoperoxidase [K12550; EC 1.11.1.7]
  NOS1 (117017522): nitric oxide synthase, brain isoform X1 [K13240; EC 1.14.13.39]
  VAMP2 (117013790): vesicle-associated membrane protein 2 [K13504]
  SLC4A2 (117018036): solute carrier family 4 (anion exchanger), member 2 [K13855]
  BEST2 (117037998): bestrophin-2 [K13879]
  117015618: cystatin-C-like [K13899]
  MUC5AC (117030082): mucin-5 [K13908]
  MUC5B (117030544): mucin-5 [K13908]
  MUC7 (117022528): mucin-7 [K13909]
  DMBT1 (117035954): deleted in malignant brain tumors 1 protein [K13912]
  117036295: deleted in malignant brain tumors 1 protein [K13912]
  117028801: LOW QUALITY PROTEIN: lysozyme C, milk isozyme-like [K13915; EC 3.2.1.17]
  LYZ (117029276): lysozyme C [K13915; EC 3.2.1.17]
  CAMP (117036976): cathelicidin antimicrobial peptide [K13916]
  BST1 (117022444): ADP-ribosyl cyclase/cyclic ADP-ribose hydrolase 2 [K18152; EC 3.2.2.6, 2.4.99.20]
  PRKG2 (117021894): cGMP-dependent protein kinase 2 isoform X1 [K19477; EC 2.7.11.12]
  PRKCB (117019414): protein kinase C beta type isoform X1 [K19662; EC 2.7.11.13]
  PRKCG (117035150): protein kinase C gamma type [K19663; EC 2.7.11.13]
